Organism: Brachypodium distachyon
Source: BrachypodiumCyc table of 20230103 (computationally predicted pathway/genome database)

Reactions in order:
1. carbamate + 2 H+ => CO2 + ammonium (EC 4.2.1.104; spontaneous)
   follows step 3
2. CO2 + H2O <=> hydrogen carbonate + H+ (EC 4.2.1.1)
   no enzyme is linked to this step in the database
3. cyanate + hydrogen carbonate + H+ => carbamate + CO2 (EC 4.2.1.104)
   enzyme: cyanase, encoded by Bradi3g28470

Genes (1): Bradi3g28470

The pathway described above is: cyanate degradation

Identifier: CYANCAT-PWY
Synonyms: cyanate catabolism
Pathway class: Detoxification; Nitrogen Compound Metabolism
Evidence in the reference record: experimental

Summary (from the reference record of this pathway):
General background: The catabolic activities involved in the degradation of cyanate in plants correspond to the outlined pathway in microorganisms [PMID 12232176]. The first enzyme, catalyzing the hydratation of cyanate to form the intermediate carbamate and final products ammonia and carbon dioxide (former EC 4.3.99.1 has been changed to the present EC 4.2.1.104) has not yet been identified in Arabidopsis. The second step catalyzed by carbonic anhydrase (syn. carbonate dehydratase - EC 4.2.1.1) comprises the reversible hydration of CO2 to bicarbonate, a reaction underlying many diverse physiological processes [PMID 8673298]. About the pathway: Carbonic anhydrases (CA's) in plants are divided into three groups, α-CA, β-CA and γ-CA. Carbon anhydrases are zinc metalloenzymes representing one of the most abundant soluble proteins in leaves of higher plants. Although identified in the three domains of life: archaea, bacteria and plants, underlining their vital metabolic importance, none of the carbonic anhydrases have been characterized in plants on a biochemical basis. However, their various functions exceeding the mere detoxification of cyanate has been the late focus in research elucidating the catalytic function [PMID 12147257] and role of CA's in plant metabolism. To date eight α-CAs, six β-CAs [PMID 17407539] and three γ-CAs (plus two γ-CA like proteins) [PMID 15604675] [PMID 16407270] have been identified in Arabidopsis thaliana. The familie of β-CA, restricted to plants and other eucaryotes [PMID 8673298] has been found to be involved in maintaining the supply of CO2 for Rubisco in the chloroplast [PMID 1463847] [PMID 8029363] or as a cytosolic enzyme catalyzing bicarbonate synthesis to feed the PEP carboxylase [PMID 7520589]. Β-carbonic anhydrases are targeted toward chloroplast (βCA1, βCA5), cytosol (β-CA2, β-CA3), plasma membrane (β-CA4) and mitochondria (β-CA6). This targeting and specific induced expression of those genes indicates that β-CA's play particular roles in the various compartments, tissues and organs of plants [PMID 17407539]. The γ-CA's, including the γ-CA like proteins have been demonstrated to be part of the complex of mitochondrial complex I [PMID 15821992] forming one out of three subcomplexes, i.e. the spherical extra matrix domain [PMID 16407270].
